MapMan bin: Protein modification > phosphorylation > TKL protein kinase superfamily > protein kinase (MAP3K-RAF)
Species: Marchantia polymorpha
Database: MapMan bin assignment (MapMan store resource 538)
Identifier: 18.4.1.30
Parent bin: Protein modification > phosphorylation > TKL protein kinase superfamily

Genes assigned to this bin (20):
mapoly0031s0049 mapoly0088s0059 mapoly0001s0407 mapoly0123s0018 mapoly0192s0004 mapoly0079s0028 mapoly0010s0174 mapoly0115s0001 mapoly0187s0006 mapoly0015s0146 mapoly0076s0024 mapoly0077s0063 mapoly0071s0076 mapoly0013s0150 mapoly0008s0260 mapoly0063s0093 mapoly0079s0050 mapoly0013s0197 mapoly0099s0014 mapoly0154s0032
